Cytosolic glycolysis

Organism: Oryza meyeriana var. granulata
Source: Plant Reactome R-OGR-1119570; GO: glycolytic process (GO:0006096)

Inferred computationally, by protein orthology, from the curated rice pathway; names of forms and residue numbers follow that pathway's proteins.

Parent pathway: Carbohydrate metabolism

Steps, following the curated links (steps without a link are placed after those that make their inputs):

Step 1. Fructose 1,6-bisphosphate <=> dihydroxyacetone phosphate + glyceraldehyde 3-phosphate [cytosol]
Inputs: F1,6PP
Outputs: DHAP + GA3P
Location: cytosol
Catalysed by: fructose-bisphosphate aldolase, fructose-bisphosphate aldolase activity (EC 4.1.2.13)
Where:
  F1,6PP = beta-D-fructofuranose 1,6-bisphosphate(4-)
  DHAP = glycerone phosphate(2-)
  GA3P = D-glyceraldehyde 3-phosphate(2-)
  fructose-bisphosphate aldolase = any of Homologues of fructose-bisphospate aldolase (LOC_OS01G67860.1)
  Homologues of fructose-bisphospate aldolase (LOC_OS01G67860.1) = any of GrLcomp100424_c0_seq1, GrLcomp105717_c0_seq1, GrLcomp79364_c0_seq1, GrLcomp105717_c0_seq2, GrLcomp104788_c0_seq2
Next: step 2
Leads on, in another pathway, to: Fructose-bisphosphatase (in Calvin cycle); D-glyceraldehyde 3-phosphate <=> dihydroxyacetone phosphate (in Calvin cycle)

Step 2. D-glyceraldehyde 3-phosphate + NAD+ + orthophosphate <=> 1,3-bisphospho-D-glycerate + NADH + H+ [cytosol]
Inputs: GA3P + NAD+ + Pi
Outputs: 1,3BPG + NADH + H+
Location: cytosol
Catalysed by: Homologues of glyceraldehyde-3-phosphate dehydrogenase (LOC_OS08G03290.1), glyceraldehyde-3-phosphate dehydrogenase (NAD+) (phosphorylating) activity (EC 1.2.1.12)
Where:
  1,3BPG = 3-phosphonato-D-glyceroyl phosphate(4-)
  Homologues of glyceraldehyde-3-phosphate dehydrogenase (LOC_OS08G03290.1) = any of GrLcomp93512_c0_seq2, GrLcomp101760_c0_seq1, GrLcomp93505_c0_seq1, GrLcomp93505_c0_seq2, GrLcomp93505_c0_seq3, GrLcomp103184_c0_seq1, GrLcomp62469_c0_seq1, GrLcomp80275_c0_seq1, GrLcomp29693_c0_seq1, GrLcomp50548_c0_seq1, GrLcomp93512_c0_seq1
Next: step 3
Leads on, in another pathway, to: 1,3-bisphospho-D-glycerate + ADP <=> 3-phosphoglycerate + ATP (in Calvin cycle); Fructose 1,6-bisphosphate <=> dihydroxyacetone phosphate + glyceraldehyde 3-phosphate (in Calvin cycle)

Step 3. 1,3-bisphospho-D-glycerate + ADP <=> 3-phosphoglycerate + ATP [cytosol]
Inputs: 1,3BPG + ADP
Outputs: 3PG + ATP
Location: cytosol
Catalysed by: phosphoglycerate kinase, phosphoglycerate kinase activity (EC 2.7.2.3)
Where:
  3PG = 3-phosphonato-D-glycerate(3-)
  phosphoglycerate kinase = any of Homologues of phosphoglycerate kinase (LOC_OS02G07260.1)
  Homologues of phosphoglycerate kinase (LOC_OS02G07260.1) = any of GrLcomp100529_c0_seq2, GrLcomp100529_c0_seq1, GrLcomp110042_c0_seq18, GrLcomp104421_c0_seq1, GrLcomp103563_c0_seq2, GrLcomp110042_c0_seq13, GrLcomp110042_c0_seq12, GrLcomp110157_c1_seq10, GrLcomp100563_c0_seq2, GrLcomp110042_c0_seq1, GrLcomp110042_c0_seq10, GrLcomp110042_c0_seq11, GrLcomp110042_c0_seq19, GrLcomp110042_c0_seq2, GrLcomp110042_c0_seq16, GrLcomp110042_c0_seq20, GrLcomp110157_c1_seq1, GrLcomp100529_c0_seq3, GrLcomp110157_c1_seq2, GrLcomp110042_c0_seq15, GrLcomp110042_c0_seq7, GrLcomp110157_c1_seq9, GrLcomp78044_c1_seq1, GrLcomp110042_c0_seq14, GrLcomp110042_c0_seq4, GrLcomp110042_c0_seq17, GrLcomp59270_c1_seq1, GrLcomp110042_c0_seq3, GrLcomp110157_c1_seq8, GrLcomp110042_c0_seq8, GrLcomp110157_c1_seq4, GrLcomp100563_c0_seq1
Leads on, in another pathway, to: Glyceraldehyde-3-phosphate dehydrogenase (NAD(P)) (phosphorylating) (in Calvin cycle)

Step 4. alpha-D-glucose 6-phosphate <=> fructose-6-phosphate [cytosol]
Inputs: G6P
Outputs: Fru(6)P
Location: cytosol
Catalysed by: glucose 6-phosphate isomerases, glucose-6-phosphate isomerase activity (EC 5.3.1.9)
Where:
  G6P = alpha-D-glucose 6-phosphate(2-)
  Fru(6)P = beta-D-fructofuranose 6-phosphate(2-)
  glucose 6-phosphate isomerases = any of Homologues of glucose-6-phosphate isomerase A
  Homologues of glucose-6-phosphate isomerase A = any of GrLcomp102533_c1_seq1, GrLcomp90909_c0_seq1
Follows, from another pathway: Phosphoglucomutase (in Starch biosynthesis)

Genes (50): GrLcomp100424_c0_seq1, GrLcomp100529_c0_seq1, GrLcomp100529_c0_seq2, GrLcomp100529_c0_seq3, GrLcomp100563_c0_seq1, GrLcomp100563_c0_seq2, GrLcomp101760_c0_seq1, GrLcomp102533_c1_seq1, GrLcomp103184_c0_seq1, GrLcomp103563_c0_seq2, GrLcomp104421_c0_seq1, GrLcomp104788_c0_seq2, GrLcomp105717_c0_seq1, GrLcomp105717_c0_seq2, GrLcomp110042_c0_seq1, GrLcomp110042_c0_seq10, GrLcomp110042_c0_seq11, GrLcomp110042_c0_seq12, GrLcomp110042_c0_seq13, GrLcomp110042_c0_seq14, GrLcomp110042_c0_seq15, GrLcomp110042_c0_seq16, GrLcomp110042_c0_seq17, GrLcomp110042_c0_seq18, GrLcomp110042_c0_seq19, GrLcomp110042_c0_seq2, GrLcomp110042_c0_seq20, GrLcomp110042_c0_seq3, GrLcomp110042_c0_seq4, GrLcomp110042_c0_seq7, GrLcomp110042_c0_seq8, GrLcomp110157_c1_seq1, GrLcomp110157_c1_seq10, GrLcomp110157_c1_seq2, GrLcomp110157_c1_seq4, GrLcomp110157_c1_seq8, GrLcomp110157_c1_seq9, GrLcomp29693_c0_seq1, GrLcomp50548_c0_seq1, GrLcomp59270_c1_seq1, GrLcomp62469_c0_seq1, GrLcomp78044_c1_seq1, GrLcomp79364_c0_seq1, GrLcomp80275_c0_seq1, GrLcomp90909_c0_seq1, GrLcomp93505_c0_seq1, GrLcomp93505_c0_seq2, GrLcomp93505_c0_seq3, GrLcomp93512_c0_seq1, GrLcomp93512_c0_seq2